# Oxidative phosphorylation - Merops nubicus (carmine bee-eater)
KEGG pathway mnb00190
Organism: Merops nubicus (carmine bee-eater) (Eukaryotes > Animals > Birds > other Telluraves)
The steps and any description are KEGG's general ones. This genome's genes are matched to them by orthology.
Class: Metabolism > Energy metabolism

## Reactions
- Succinate + Quinone => Fumarate + Hydroquinone. Quinone + Succinate <=> Hydroquinone + Fumarate (R02164, EC 1.3.5.1). Catalysed by succinate dehydrogenase (ubiquinone) flavoprotein subunit: SDHA (103768009); succinate dehydrogenase (ubiquinone) iron-sulfur subunit: SDHB (103781469); succinate dehydrogenase (ubiquinone) membrane anchor subunit: SDHD (103779947).
- Ubiquinone + NADH + H+ => Ubiquinol + NAD+. Ubiquinone + NADH + H+ + 4 H+ <=> Ubiquinol + NAD+ + 4 H+ (R11945, EC 7.1.1.2). Catalysed by NADH dehydrogenase (ubiquinone) Fe-S protein 1: NDUFS1 (103777516); NADH dehydrogenase (ubiquinone) flavoprotein 2: NDUFV2 (103772263).
- Ubiquinone + Succinate <=> Ubiquinol + Fumarate (R13223, EC 1.3.5.1). Catalysed by succinate dehydrogenase (ubiquinone) flavoprotein subunit: SDHA; succinate dehydrogenase (ubiquinone) iron-sulfur subunit: SDHB.

## Other genes on the map
- NDUFS6 (103775165): NADH dehydrogenase [ubiquinone] iron-sulfur protein 6, mitochondrial [K03939]
- NDUFV3 (103781794): NADH dehydrogenase [ubiquinone] flavoprotein 3, mitochondrial [K03944]
- COXFA4 (103769499): NADH dehydrogenase [ubiquinone] 1 alpha subcomplex subunit 4 [K03948]
- NDUFA5 (103782615): NADH dehydrogenase [ubiquinone] 1 alpha subcomplex subunit 5 [K03949]
- NDUFA6 (103772137): NADH dehydrogenase [ubiquinone] 1 alpha subcomplex subunit 6 [K03950]
- NDUFA8 (103769225): NADH dehydrogenase [ubiquinone] 1 alpha subcomplex subunit 8 [K03952]
- NDUFA9 (103771530): NADH dehydrogenase [ubiquinone] 1 alpha subcomplex subunit 9, mitochondrial [K03953]
- NDUFA10 (103773867): NADH dehydrogenase [ubiquinone] 1 alpha subcomplex subunit 10, mitochondrial [K03954]
- NDUFB3 (103768419): NADH dehydrogenase [ubiquinone] 1 beta subcomplex subunit 3 [K03959]
- NDUFB4 (103774458): NADH dehydrogenase [ubiquinone] 1 beta subcomplex subunit 4 [K03960]
- NDUFB5 (103778255): LOW QUALITY PROTEIN: NADH dehydrogenase [ubiquinone] 1 beta subcomplex subunit 5, mitochondrial [K03961]
- NDUFB8 (103780255): NADH dehydrogenase [ubiquinone] 1 beta subcomplex subunit 8, mitochondrial [K03964]
- NDUFB9 (103777889): NADH dehydrogenase [ubiquinone] 1 beta subcomplex subunit 9 [K03965]
- NDUFB10 (103780428): NADH dehydrogenase [ubiquinone] 1 beta subcomplex subunit 10 [K03966]
- 103770247: NADH dehydrogenase [ubiquinone] 1 subunit C2-like [K03968]
- 103777432: cytochrome b-c1 complex subunit Rieske, mitochondrial [K00411; EC 7.1.1.8]
- 103779381: cytochrome b-c1 complex subunit 1, mitochondrial [K00414]
- 103775789: cytochrome b-c1 complex subunit 2, mitochondrial [K00415]
- 103782605: cytochrome b-c1 complex subunit 6, mitochondrial [K00416]
- 103772079: cytochrome b-c1 complex subunit 7 [K00417]
- 103781968: cytochrome b-c1 complex subunit 8 [K00418]
- 103778343: cytochrome b-c1 complex subunit 10 [K00420]
- 103768478: protoheme IX farnesyltransferase, mitochondrial [K02257; EC 2.5.1.141]
- 103771245: cytochrome c oxidase subunit 4 isoform 1, mitochondrial-like [K02263]
- 103777092: cytochrome c oxidase subunit 6A1, mitochondrial [K02266]
- 103778118: cytochrome c oxidase subunit 6C [K02268]
- COX7A2L (103769275): cytochrome c oxidase subunit 7A-related protein, mitochondrial [K02270]
- 103772117: cytochrome c oxidase subunit 7A2, mitochondrial [K02270]
- 103777082: cytochrome c oxidase subunit 7B, mitochondrial-like [K02271]
- 103777485: cytochrome c oxidase subunit 7C, mitochondrial [K02272]
- COX15 (103773694): cytochrome c oxidase assembly protein COX15 homolog [K02259; EC 1.17.99.9]
- 103772562: cytochrome c [K08738]
- ATP5F1A (103768557): ATP synthase subunit alpha, mitochondrial isoform X1 [K02132]
- 103769341: ATP synthase subunit alpha, mitochondrial-like [K02132]
- ATP5F1C (103773137): LOW QUALITY PROTEIN: ATP synthase subunit gamma, mitochondrial [K02136]
- ATP5F1E (103780677): ATP synthase subunit epsilon, mitochondrial [K02135]
- ATP5PO (103767976): ATP synthase subunit O, mitochondrial [K02137]
- ATP5PB (103781616): ATP synthase F(0) complex subunit B1, mitochondrial [K02127]
- ATP5MC1 (103776959): ATP synthase F(0) complex subunit C1, mitochondrial [K02128]
- ATP5MC3 (103777766): ATP synthase F(0) complex subunit C3, mitochondrial [K02128]
- ATP5PD (103771660): ATP synthase subunit d, mitochondrial [K02138]
- ATP5MF (103771027): ATP synthase subunit f, mitochondrial [K02130]
- ATP5PF (103776800): ATP synthase-coupling factor 6, mitochondrial [K02131]
- ATP6V1A (103776409): V-type proton ATPase catalytic subunit A [K02145; EC 7.1.2.2]
- ATP6V1B2 (103774935): V-type proton ATPase subunit B, brain isoform [K02147]
- ATP6V1C1 (103768955): V-type proton ATPase subunit C 1 [K02148]
- ATP6V1C2 (103770060): V-type proton ATPase subunit C 2 [K02148]
- ATP6V1D (103768221): V-type proton ATPase subunit D [K02149]
- ATP6V1E1 (103777671): V-type proton ATPase subunit E 1 [K02150]
- ATP6V1G3 (103774993): V-type proton ATPase subunit G 3 [K02152]
- ATP6V1H (103773090): V-type proton ATPase subunit H isoform X1 [K02144]
- ATP6V0A2 (103774695): V-type proton ATPase 116 kDa subunit a isoform 2 [K02154]
- ATP6V0A4 (103778089): V-type proton ATPase 116 kDa subunit a isoform 4 isoform X1 [K02154]
- ATP6V0A1 (103778210): V-type proton ATPase 116 kDa subunit a isoform 1 [K02154]
- ATP6V0C (103770556): V-type proton ATPase 16 kDa proteolipid subunit [K02155]
- ATP6V0B (103781156): V-type proton ATPase 21 kDa proteolipid subunit [K03661]
- 103775851: V-type proton ATPase subunit d 2 [K02146]
- 103776789: V-type proton ATPase subunit d 1 [K02146]
- 103772066: V-type proton ATPase subunit e 1-like [K02153]
- 103773462: V-type proton ATPase subunit S1-like [K03662]
- ATP4B (103775206): potassium-transporting ATPase subunit beta [K01543; EC 7.2.2.19]
- ATP12A (103770271): potassium-transporting ATPase alpha chain 2 [K01544; EC 7.2.2.19]
- 103776704: inorganic pyrophosphatase 2, mitochondrial-like [K01507; EC 3.6.1.1]
- LHPP (103777255): phospholysine phosphohistidine inorganic pyrophosphate phosphatase [K11725; EC 3.6.1.1, 3.1.3.-]
